Pathway: Benzoate degradation - Propioniciclava sp. MC1595
KEGG pathway brt00362
Organism: Propioniciclava sp. MC1595 (Prokaryotes > Bacteria > Actinomycetota > Propioniciclava)
Derived from the reference map by orthology, which does not show that the pathway is active here.
Class: Metabolism > Xenobiotics biodegradation and metabolism

Catechol ortho-cleavage, catechol => 3-oxoadipate (module M00568, partly present):
1. Catechol => cis,cis-Muconate. Reaction R00817. No gene is listed for this step.
2. cis,cis-Muconate <=> (S)-5-Oxo-2,5-dihydrofuran-2-acetate. Reaction R06989. No gene is listed for this step.
3. (S)-5-Oxo-2,5-dihydrofuran-2-acetate <=> 2-Oxo-2,3-dihydrofuran-5-acetate (R06990, EC 5.3.3.4). Catalysed by muconolactone D-isomerase: catC (J4N02_02060).
4. 2-Oxo-2,3-dihydrofuran-5-acetate => 3-Oxoadipate. 2-Oxo-2,3-dihydrofuran-5-acetate + H2O <=> 3-Oxoadipate (R02991, EC 3.1.1.24). Catalysed by 3-oxoadipate enol-lactonase / 4-carboxymuconolactone decarboxylase: J4N02_07160.

Further reactions:
Cyclohexane-1-carboxylate => trans-4-Hydroxycyclohexanecarboxylate. Cyclohexane-1-carboxylate + 2 Reduced ferredoxin + Oxygen + 2 H+ <=> trans-4-Hydroxycyclohexanecarboxylate + 2 Oxidized ferredoxin + H2O (R13327, EC 1.14.15.40). Catalysed by 3-phenylpropionate/trans-cinnamate dioxygenase ferredoxin reductase component: J4N02_00495, J4N02_00740.
2-Carboxy-2,5-dihydro-5-oxofuran-2-acetate <=> 2-Oxo-2,3-dihydrofuran-5-acetate. 2-Carboxy-2,5-dihydro-5-oxofuran-2-acetate <=> 2-Oxo-2,3-dihydrofuran-5-acetate + CO2 (R03470, EC 4.1.1.44). Catalysed by 3-oxoadipate enol-lactonase / 4-carboxymuconolactone decarboxylase: J4N02_07160.
3-Hydroxypimeloyl-CoA => 3-Oxopimeloyl-CoA. 3-Hydroxypimeloyl-CoA + NAD+ <=> 3-Oxopimeloyl-CoA + NADH + H+ (R05305, EC 1.1.1.35). Catalysed by 3-hydroxyacyl-CoA dehydrogenase: J4N02_00510.
Acetoacetyl-CoA => Acetyl-CoA. 2 Acetyl-CoA <=> CoA + Acetoacetyl-CoA (R00238, EC 2.3.1.9). Catalysed by acetyl-CoA C-acetyltransferase: J4N02_06030, J4N02_15010, J4N02_15285.
Glutaconyl-1-CoA => Crotonoyl-CoA. Glutaconyl-1-CoA <=> Crotonoyl-CoA + CO2 (R03028, EC 1.3.8.6, 7.2.4.5). Catalysed by carboxybiotin decarboxylase: J4N02_05995; glutaconyl-CoA/methylmalonyl-CoA decarboxylase subunit gamma: J4N02_05990; glutaconyl-CoA/methylmalonyl-CoA decarboxylase subunit delta: J4N02_05985.
